Nutrient uptake > nitrogen assimilation > nitrate uptake system > nitrate-CPK-NLP signalling network > transcription factor (NLP6/7)
Triticum turgidum, MapMan bin assignment (PLAZA 5.0)

Identifier: 25.1.2.4.2
Parent bin: Nutrient uptake > nitrogen assimilation > nitrate uptake system > nitrate-CPK-NLP signalling network

Genes assigned to this bin (2):
- TRITD3Bv1G075210
- TRITD3Av1G069070
